MapMan bin: Carbohydrate metabolism > starch metabolism > degradation > hydrolysis and phosphorolysis
Species: Pisum sativum
Database: MapMan bin assignment (PLAZA 5.0)
Identifier: 3.2.3.3
Parent bin: Carbohydrate metabolism > starch metabolism > degradation
Child terms with annotated genes: Carbohydrate metabolism > starch metabolism > degradation > hydrolysis and phosphorolysis > amylase activities (11); Carbohydrate metabolism > starch metabolism > degradation > hydrolysis and phosphorolysis > starch-debranching activities (3); Carbohydrate metabolism > starch metabolism > degradation > hydrolysis and phosphorolysis > plastidial glucanotransferase (DPE1) (1); Carbohydrate metabolism > starch metabolism > degradation > hydrolysis and phosphorolysis > plastidial alpha-glucan phosphorylase (2)

Carbohydrate metabolism > starch metabolism > degradation > hydrolysis and phosphorolysis > amylase activities (11):
Psat3g201200 Psat7g197880 Psat4g132240 Psat1g147640 Psat0s3776g0040 Psat6g013080 Psat0s398g0040 Psat5g265560 Psat6g001000 Psat4g076800 Psat1g138200

Carbohydrate metabolism > starch metabolism > degradation > hydrolysis and phosphorolysis > starch-debranching activities (3):
Psat5g050480, Psat6g175360, Psat6g172720

Carbohydrate metabolism > starch metabolism > degradation > hydrolysis and phosphorolysis > plastidial glucanotransferase (DPE1) (1):
Psat5g065400

Carbohydrate metabolism > starch metabolism > degradation > hydrolysis and phosphorolysis > plastidial alpha-glucan phosphorylase (2):
Psat1g066720, Psat7g134200
